EMBL GEMs Aquimarina agarilytica ZC1: Nucleotide Salvage Pathway
Organism: Aquimarina agarilytica ZC1
81 reactions and 35 genes.
The model file names no subsystems; reactions are grouped by the subsystem or pathway that their identifiers have in BiGG, VMH, KEGG or MetaCyc, so a group may be only a fragment of its pathway.

- AMP + ATP <=> 2 ADP in the cytosol. Adenylate kinase (EC 2.7.4.3), encoded by WP_010180624.1.
- AMP + GTP <=> ADP + GDP in the cytosol. Adentylate kinase (GTP) (EC 2.7.4.4), encoded by WP_010177222.1 or WP_010180624.1.
- 2 ATP + H+ => P1,P4-Bis(5'-adenosyl) tetraphosphate + Diphosphate in the cytosol. Ap4A synthetase (EC 2.7.7), encoded by WP_010181461.1.
- P1,P4-Bis(5'-adenosyl) tetraphosphate + H2O => 2 ADP + 2 H+ in the cytosol. Ap4A hydrolase (EC 3.6.1.41), encoded by WP_010181974.1.
- ATP + H+ + H2O => ITP + Ammonium in the cytosol. ATP amine hydrolysis (spontaneous) (EC 3.5.4.18), spontaneous (no gene).
- AMP + ITP <=> ADP + IDP in the cytosol. Adentylate kinase (ITP), encoded by WP_010180624.1.
- H2O + ITP => H+ + IDP + Phosphate in the cytosol. Nucleoside-triphosphatase (ITP) (EC 3.6.1.5), encoded by WP_010182055.1.
- H2O + ITP => H+ + IMP + Diphosphate in the cytosol. Nucleoside triphosphate pyrophosphorylase (itp) (EC 3.6.1.8), encoded by WP_010182144.1 or WP_010182209.1.
- H2O + IMP => Inosine + Phosphate in the cytosol. 5'-nucleotidase (IMP) (EC 3.1.3.5), encoded by WP_010179726.1.
- Inosine + Phosphate <=> Hypoxanthine + Alpha-D-Ribose 1-phosphate in the cytosol. Purine-nucleoside phosphorylase (Inosine) (EC 2.4.2.15), encoded by WP_010182689.1.
- Deoxyinosine + Phosphate <=> 2-Deoxy-D-ribose 1-phosphate + Hypoxanthine in the cytosol. Purine-nucleoside phosphorylase (Deoxyinosine) (EC 2.4.2.4), encoded by WP_010182689.1.
- Deoxyuridine + Phosphate <=> 2-Deoxy-D-ribose 1-phosphate + Uracil in the cytosol. Deoxyuridine phosphorylase (EC 2.4.2.4), encoded by WP_010182689.1.
- Deoxyadenosine + Phosphate <=> 2-Deoxy-D-ribose 1-phosphate + Adenine in the cytosol. Purine-nucleoside phosphorylase (Deoxyadenosine) (EC 2.4.2.1), encoded by WP_010182689.1.
- Deoxyguanosine + Phosphate <=> 2-Deoxy-D-ribose 1-phosphate + Guanine in the cytosol. Purine-nucleoside phosphorylase (Deoxyguanosine) (EC 2.4.2.4), encoded by WP_010182689.1.
- Phosphate + Thymidine <=> 2-Deoxy-D-ribose 1-phosphate + Thymine in the cytosol. Thymidine phosphorylase (EC 2.4.2.4), no gene assigned.
- Guanine + 5-Phospho-alpha-D-ribose 1-diphosphate => GMP + Diphosphate in the cytosol. Guanine phosphoribosyltransferase (EC 2.4.2.8), encoded by WP_010181040.1.
- ATP + GMP <=> ADP + GDP in the cytosol. Guanylate kinase (GMP:ATP) (EC 2.7.4.8), encoded by WP_010177222.1.
- GMP + H2O => Guanosine + Phosphate in the cytosol. 5'-nucleotidase (GMP) (EC 3.1.3.5), encoded by WP_010179726.1.
- Guanosine + Phosphate <=> Guanine + Alpha-D-Ribose 1-phosphate in the cytosol. Purine-nucleoside phosphorylase (Guanosine) (EC 2.4.2.15), encoded by WP_010182689.1.
- Adenosine + Phosphate <=> Adenine + Alpha-D-Ribose 1-phosphate in the cytosol. Purine-nucleoside phosphorylase (Adenosine) (EC 2.4.2.1), encoded by WP_010182689.1.
- Adenine + H+ + H2O => Hypoxanthine + Ammonium in the cytosol. Adenine deaminase (EC 3.5.4.2), encoded by WP_010177997.1.
- Adenine + 5-Phospho-alpha-D-ribose 1-diphosphate => AMP + Diphosphate in the cytosol. Adenine phosphoribosyltransferase (EC 2.4.2.8), encoded by WP_010181040.1.
- Phosphate + Xanthosine <=> Alpha-D-Ribose 1-phosphate + Xanthine in the cytosol. Purine-nucleoside phosphorylase (Xanthosine) (EC 2.4.2.1), encoded by WP_010182689.1.
- 5-Phospho-alpha-D-ribose 1-diphosphate + Uracil => Diphosphate + UMP in the cytosol. Uracil phosphoribosyltransferase (EC 2.4.2.9), encoded by WP_010179450.1 or WP_010182869.1.
- H2O + UMP => Phosphate + Uridine in the cytosol. 5'-nucleotidase (UMP) (EC 3.1.3.5), encoded by WP_010179726.1 or WP_010182811.1.
- ATP + Uridine => ADP + H+ + UMP in the cytosol. Uridine kinase  ATPUridine (EC 2.7.1.48), encoded by WP_010178768.1.
- ATP + UMP <=> ADP + UDP in the cytosol. UMP kinase (EC 2.7.4.4), encoded by WP_010177129.1 or WP_010179958.1.
- GTP + Uridine => GDP + H+ + UMP in the cytosol. Uridine kinase (GTP:Uridine) (EC 2.7.1.48), encoded by WP_010178768.1.
- Cytosine + H+ + H2O => Ammonium + Uracil in the cytosol. Cytosine deaminase (EC 3.5.4.1), encoded by WP_010177302.1.
- ATP + CMP <=> ADP + CDP in the cytosol. Cytidylate kinase (CMP) (EC 2.7.4.25), encoded by WP_010179958.1.
- ATP + CDP <=> ADP + CTP in the cytosol. Nucleoside-diphosphate kinase (ATP:CDP) (EC 2.7.4.6), encoded by WP_010182175.1.
- CTP + H2O => CDP + H+ + Phosphate in the cytosol. Nucleoside-triphosphatase (CTP) (EC 3.6.1.5), encoded by WP_010182055.1.
- CDP + Reduced thioredoxin => DCDP + H2O + Oxidized thioredoxin in the cytosol. Ribonucleoside-diphosphate reductase (CDP) (EC 1.17.4.1), encoded by WP_010177115.1 or WP_010177627.1 or (WP_010182557.1 and WP_010182558.1) or (WP_010178339.1 and WP_010182557.1 and WP_010182558.1).
- ATP + DCMP <=> ADP + DCDP in the cytosol. Cytidylate kinase (dCMP) (EC 2.7.4.25), encoded by WP_010179958.1.
- ATP + DCDP <=> ADP + DCTP in the cytosol. Nucleoside-diphosphate kinase (ATP:dCDP) (EC 2.7.4.6), encoded by WP_010182175.1.
- DCTP + H2O => DCMP + H+ + Diphosphate in the cytosol. Nucleoside triphosphate pyrophosphorylase (dctp) (EC 3.6.1.65), encoded by WP_010182144.1.
- DCMP + H2O => Deoxycytidine + Phosphate in the cytosol. 5'-nucleotidase (dCMP) (EC 3.1.3.89), encoded by WP_010179726.1.
- CTP + H2O => CMP + H+ + Diphosphate in the cytosol. Nucleoside triphosphate pyrophosphorylase (ctp) (EC 3.6.1.8), encoded by WP_010182144.1.
- 2 GTP => 2 Diphosphate + Cyclic diguanosine monophosphate in the cytosol. Diguanylate cyclase, encoded by WP_010177415.1 or WP_010182095.1 or WP_010182888.1.
- GTP + H+ + H2O => Ammonium + XTP in the cytosol. GTP amine hydrolysis (spontaneous), spontaneous (no gene).
- H2O + XTP => H+ + Diphosphate + Xanthosine 5'-phosphate in the cytosol. Nucleoside triphosphate pyrophosphorylase (xtp) (EC 3.6.1.66), encoded by WP_010182209.1.
- H2O + Xanthosine 5'-phosphate => Phosphate + Xanthosine in the cytosol. 5'-nucleotidase (XMP) (EC 3.1.3.5), encoded by WP_010179726.1.
- H2O + 5-Phosphoguanylyl(3->5)guanosine => 2 GMP + H+ in the cytosol. Linear diguanylate phosphodiesterase, no gene assigned.
- ATP + GDP <=> ADP + GTP in the cytosol. Nucleoside-diphosphate kinase (ATP:GDP) (EC 2.7.4.6), encoded by WP_010182175.1.
- ATP + UDP <=> ADP + UTP in the cytosol. Nucleoside-diphosphate kinase (ATP:UDP) (EC 2.7.4.6), encoded by WP_010182175.1.
- H2O + UTP => H+ + Diphosphate + UMP in the cytosol. Nucleoside triphosphate pyrophosphorylase (utp) (EC 3.6.1.8), encoded by WP_010182144.1.
- ATP + H+ + Nicotinate D-ribonucleotide <=> Deamino-NAD+ + Diphosphate in the cytosol. Nicotinate-nucleotide adenylyltransferase (EC 2.7.7.18), encoded by WP_010177223.1.
- CMP + H2O => Cytidine + Phosphate in the cytosol. 5'-nucleotidase (CMP) (EC 3.1.3.91), encoded by WP_010179726.1.
- ATP + Cytidine => ADP + CMP + H+ in the cytosol. ATP:cytidine 5'-phosphotransferase (EC 2.7.1.48), encoded by WP_010178768.1.
- Cytidine + GTP => CMP + GDP + H+ in the cytosol. Cytidine kinase (GTP) (EC 2.7.1.48), encoded by WP_010178768.1.
- AMP + H2O => Adenosine + Phosphate in the cytosol. 5'-nucleotidase (AMP) (EC 3.1.3.5), encoded by WP_010179726.1.
- Adenosine + ATP => ADP + AMP + H+ in the cytosol. Adenosine kinase (EC 2.7.1.74), encoded by WP_010179769.1 or WP_010180624.1 or WP_010182097.1.
- GTP + H2O => GDP + H+ + Phosphate in the cytosol. Nucleoside-triphosphatase (GTP) (EC 3.6.5.6), encoded by WP_010182055.1.
- GTP + H2O => GMP + H+ + Diphosphate in the cytosol. Nucleoside triphosphate pyrophosphorylase (gtp) (EC 3.6.1.8), encoded by WP_010182144.1.
- ATP + H2O => AMP + H+ + Diphosphate in the cytosol. Nucleoside triphosphate pyrophosphorylase (atp) (EC 3.6.1.8), encoded by WP_010182144.1.
- ADP + Reduced thioredoxin => DADP + H2O + Oxidized thioredoxin in the cytosol. Ribonucleoside-diphosphate reductase (ADP) (EC 1.17.4.1), encoded by WP_010177115.1 or WP_010177627.1 or (WP_010182557.1 and WP_010182558.1) or (WP_010178339.1 and WP_010182557.1 and WP_010182558.1).
- ATP + DAMP <=> ADP + DADP in the cytosol. Deoxyadenylate kinase (EC 2.7.4.3), encoded by WP_010180624.1 or WP_010182121.1.
- ATP + DADP <=> ADP + DATP in the cytosol. Nucleoside-diphosphate kinase (ATP:dADP) (EC 2.7.4.6), encoded by WP_010182175.1.
- DATP + H+ + H2O => DITP + Ammonium in the cytosol. DATP amine hydrolysis (spontaneous), spontaneous (no gene).
- DITP + H2O => DIMP + H+ + Diphosphate in the cytosol. Nucleoside triphosphate pyrophosphorylase (ditp) (EC 3.6.1.66), encoded by WP_010182144.1 or WP_010182209.1.
- DIMP + H2O => Deoxyinosine + Phosphate in the cytosol. 5'-nucleotidase (dIMP), no gene assigned.
- DATP + H2O => DAMP + H+ + Diphosphate in the cytosol. Nucleoside triphosphate pyrophosphorylase (datp) (EC 3.6.1.19), encoded by WP_010182144.1.
- DAMP + H2O => Deoxyadenosine + Phosphate in the cytosol. 5'-nucleotidase (dAMP) (EC 3.1.3.89), encoded by WP_010179726.1.
- GDP + Reduced thioredoxin => DGDP + H2O + Oxidized thioredoxin in the cytosol. Ribonucleoside-diphosphate reductase (GDP) (EC 1.17.4.1), encoded by WP_010177115.1 or WP_010177627.1 or (WP_010182557.1 and WP_010182558.1) or (WP_010178339.1 and WP_010182557.1 and WP_010182558.1).
- ATP + DGMP <=> ADP + DGDP in the cytosol. Deoxyguanylate kinase (dGMP:ATP) (EC 2.7.4.8), encoded by WP_010177222.1.
- ATP + DGDP <=> ADP + DGTP in the cytosol. Nucleoside-diphosphate kinase (ATP:dGDP) (EC 2.7.4.6), encoded by WP_010182175.1.
- DGTP + H2O => DGMP + H+ + Diphosphate in the cytosol. Nucleoside triphosphate pyrophosphorylase (dgtp) (EC 3.6.1.19), encoded by WP_010182144.1.
- DGMP + H2O => Deoxyguanosine + Phosphate in the cytosol. 5'-nucleotidase (dGMP) (EC 3.1.3.89), encoded by WP_010179726.1.
- DGTP + H2O => Deoxyguanosine + Inorganic triphosphate in the cytosol. Nucleoside triphosphate tripolyhydrolase (EC 3.1.5.1), encoded by WP_010182562.1.
- Reduced thioredoxin + UDP => DUDP + H2O + Oxidized thioredoxin in the cytosol. Ribonucleoside-diphosphate reductase (UDP) (EC 1.17.4.1), encoded by WP_010177115.1 or WP_010177627.1 or (WP_010182557.1 and WP_010182558.1) or (WP_010178339.1 and WP_010182557.1 and WP_010182558.1).
- ATP + DUDP <=> ADP + DUTP in the cytosol. Nucleoside-diphosphate kinase (ATP:dUDP) (EC 2.7.4.6), encoded by WP_010182175.1.
- DUTP + H2O => DUMP + H+ + Diphosphate in the cytosol. DUTP diphosphatase (EC 3.6.1.23), encoded by WP_010182903.1.
- DUMP + H2O => Deoxyuridine + Phosphate in the cytosol. 5'-nucleotidase (dUMP) (EC 3.1.3.89), encoded by WP_010179726.1 or WP_010182811.1.
- ATP + Deoxyuridine => ADP + DUMP + H+ in the cytosol. Deoxyuridine kinase (ATP:Deoxyuridine) (EC 2.7.1.21), encoded by WP_010182028.1.
- DUMP + 5,10-Methylenetetrahydrofolate => 7,8-Dihydrofolate + DTMP in the cytosol. Thymidylate synthase (EC 2.1.1.45), encoded by WP_010177424.1.
- ATP + DTMP <=> ADP + DTDP in the cytosol. DTMP kinase (EC 2.7.4.9), no gene assigned.
- ATP + DTDP <=> ADP + DTTP in the cytosol. Nucleoside-diphosphate kinase (ATP:dTDP) (EC 2.7.4.6), encoded by WP_010182175.1.
- DTTP + H2O => DTMP + H+ + Diphosphate in the cytosol. Nucleoside triphosphate pyrophosphorylase (dttp) (EC 3.6.1.19), encoded by WP_010182144.1.
- DTMP + H2O => Phosphate + Thymidine in the cytosol. 5'-nucleotidase (dTMP) (EC 3.1.3.89), encoded by WP_010179726.1 or WP_010182811.1.
- ATP + Thymidine => ADP + DTMP + H+ in the cytosol. Thymidine kinase (ATP:thymidine) (EC 2.7.1.21), encoded by WP_010182028.1.
- ATP + DUMP <=> ADP + DUDP in the cytosol. Uridylate kinase (dUMP) (EC 2.7.4.9), encoded by WP_010179958.1.